Organism: Lupinus albus
Source: MapMan bin assignment (PLAZA 5.0)

Genes assigned to this bin (3):
- Lalb_Chr20g0108181
- Lalb_Chr25g0283571
- Lalb_Chr25g0283581

MapMan bin: Cellular respiration > oxidative phosphorylation > cytochrome c oxidase complex > accessory assembly components > membrane insertase component COX18/Oxa1
Identifier: 2.4.5.2.6
Parent bin: Cellular respiration > oxidative phosphorylation > cytochrome c oxidase complex > accessory assembly components
